Organism: Xenopus tropicalis

Receptors in cell-cell communication lists:
- fzd4: listed by ConnectomeDB2025; inferred from the human pair; PMID 31618077
- fzd7 (Frizzled-7): listed by ConnectomeDB2025; inferred from the human pair; PMID 27122540
- lrp6: listed by ConnectomeDB2025; inferred from the human pair; PMID 20713706, 33545636

Ligand: wnt6